Cell wall organisation > cellulose > cellulose synthase complex (CSC) > CSC trafficking
Erigeron canadensis, MapMan bin assignment (PLAZA 5.0)

Identifier: 21.1.1.3
Parent bin: Cell wall organisation > cellulose > cellulose synthase complex (CSC)
Child terms with annotated genes: Cell wall organisation > cellulose > cellulose synthase complex (CSC) > CSC trafficking > regulatory protein (SHOU4) (2); Cell wall organisation > cellulose > cellulose synthase complex (CSC) > CSC trafficking > regulatory protein (PATROL1) (1)

Cell wall organisation > cellulose > cellulose synthase complex (CSC) > CSC trafficking > regulatory protein (SHOU4) (2):
ECA240G1045 ECA240G1544

Cell wall organisation > cellulose > cellulose synthase complex (CSC) > CSC trafficking > regulatory protein (PATROL1) (1):
ECA236G3986
